Pathway: Pyruvate metabolism - Kocuria sp. KD4
KEGG pathway kod00620
Organism: Kocuria sp. KD4 (Prokaryotes > Bacteria > Actinomycetota > Kocuria)
The steps and any description are KEGG's general ones. This genome's genes are matched to them by orthology.
Class: Metabolism > Carbohydrate metabolism

Pyruvate oxidation, pyruvate => acetyl-CoA (module M00307, complete in this genome):
1) Pyruvate + Thiamin diphosphate => 2-(alpha-Hydroxyethyl)thiamine diphosphate. Pyruvate + Thiamin diphosphate <=> 2-(alpha-Hydroxyethyl)thiamine diphosphate + CO2 (R00014, EC 1.2.4.1). Catalysed by pyruvate dehydrogenase E1 component: aceE (HBK84_05600), aceE (HBK84_10555).
2) 2-(alpha-Hydroxyethyl)thiamine diphosphate + Enzyme N6-(lipoyl)lysine <=> [Dihydrolipoyllysine-residue acetyltransferase] S-acetyldihydrolipoyllysine + Thiamin diphosphate (R03270, EC 1.2.4.1). Catalysed by pyruvate dehydrogenase E1 component: aceE.
3) [Dihydrolipoyllysine-residue acetyltransferase] S-acetyldihydrolipoyllysine <=> Acetyl-CoA + Enzyme N6-(dihydrolipoyl)lysine. Acetyl-CoA + Enzyme N6-(dihydrolipoyl)lysine <=> CoA + [Dihydrolipoyllysine-residue acetyltransferase] S-acetyldihydrolipoyllysine (R02569, EC 2.3.1.12). Catalysed by pyruvate dehydrogenase E2 component (dihydrolipoyllysine-residue acetyltransferase): sucB (HBK84_07580).
* Alternative to steps 1-3: Pyruvate => Acetyl-CoA. Pyruvate + CoA + NAD+ <=> Acetyl-CoA + CO2 + NADH + H+ (R00209, EC 1.2.1.104). Catalysed by pyruvate dehydrogenase E1 component: aceE; dihydrolipoyl dehydrogenase: lpdA (HBK84_07575); pyruvate dehydrogenase E2 component (dihydrolipoyllysine-residue acetyltransferase): sucB.
4) Enzyme N6-(dihydrolipoyl)lysine <=> Enzyme N6-(lipoyl)lysine. Enzyme N6-(dihydrolipoyl)lysine + NAD+ <=> Enzyme N6-(lipoyl)lysine + NADH + H+ (R07618, EC 1.8.1.4). Catalysed by dihydrolipoyl dehydrogenase: lpdA.

Phosphate acetyltransferase-acetate kinase pathway, acetyl-CoA => acetate (module M00579, complete in this genome):
1) Acetyl-CoA <=> Acetyl phosphate. Acetyl-CoA + Orthophosphate <=> CoA + Acetyl phosphate (R00230, EC 2.3.1.8). Catalysed by phosphate acetyltransferase: pta (HBK84_00825).
2) Acetyl phosphate <=> Acetate. ATP + Acetate <=> ADP + Acetyl phosphate (R00315, EC 2.7.2.1). Catalysed by acetate kinase: HBK84_00820.

Further reactions:
* Oxaloacetate <=> (S)-Malate. (S)-Malate + NAD+ <=> Oxaloacetate + NADH + H+ (R00342, EC 1.1.1.37). Catalysed by malate dehydrogenase: HBK84_04255.
* Phosphoenolpyruvate => Pyruvate. ATP + Pyruvate <=> ADP + Phosphoenolpyruvate (R00200, EC 2.7.1.40). Catalysed by pyruvate kinase: pyk (HBK84_06245).
* Acetyl phosphate => Acetate. Acetyl phosphate + H2O <=> Acetate + Orthophosphate (R00317, EC 3.6.1.7). Catalysed by acylphosphatase: HBK84_01790.
* Acetate <=> Acetyl adenylate. ATP + Acetate <=> Diphosphate + Acetyl adenylate (R00316, EC 6.2.1.1). Catalysed by acetyl-CoA synthetase: HBK84_01025, HBK84_01410, acs (HBK84_02445), HBK84_08815.
* Acetyl adenylate <=> Acetyl-CoA. Acetyl adenylate + CoA <=> AMP + Acetyl-CoA (R00236, EC 6.2.1.1). Catalysed by acetyl-CoA synthetase: HBK84_01025, HBK84_01410, acs, HBK84_08815.
* Acetyl-CoA => Acetoacetyl-CoA. 2 Acetyl-CoA <=> CoA + Acetoacetyl-CoA (R00238, EC 2.3.1.9). Catalysed by acetyl-CoA C-acetyltransferase: HBK84_01295, HBK84_08915.
* Acetyl-CoA => (S)-Malate. (S)-Malate + CoA <=> Acetyl-CoA + H2O + Glyoxylate (R00472, EC 2.3.3.9). Catalysed by malate synthase: aceB (HBK84_10575).
* Pyruvate => Oxaloacetate. ATP + Pyruvate + HCO3- <=> ADP + Orthophosphate + Oxaloacetate (R00344, EC 6.4.1.1). Catalysed by pyruvate carboxylase: HBK84_07950.
* Pyruvate => Acetate. Pyruvate + Ubiquinone + H2O <=> Acetate + Ubiquinol + CO2 (R03145, EC 1.2.5.1). Catalysed by pyruvate dehydrogenase (quinone): HBK84_09295.
* Acetyl-CoA => Malonyl-CoA. ATP + Acetyl-CoA + HCO3- <=> ADP + Orthophosphate + Malonyl-CoA (R00742, EC 6.4.1.2). Catalysed by acetyl-CoA/propionyl-CoA/long-chain acyl-CoA carboxylase, biotin carboxylase, biotin carboxyl carrier protein: HBK84_09025, HBK84_11435.
* Acetyl-CoA => alpha-Isopropylmalate. alpha-Isopropylmalate + CoA <=> Acetyl-CoA + 3-Methyl-2-oxobutanoic acid + H2O (R01213, EC 2.3.3.13). Catalysed by 2-isopropylmalate synthase: leuA (HBK84_06830).
* (R)-Lactate => Pyruvate. (R)-Lactate + Acceptor <=> Pyruvate + Reduced acceptor (R00297, EC 1.1.99.6). Catalysed by D-lactate dehydrogenase: HBK84_02395.
* Phosphoenolpyruvate => Pyruvate. Nucleoside triphosphate + Pyruvate <=> NDP + Phosphoenolpyruvate (R02320, EC 2.7.1.40). Catalysed by pyruvate kinase: pyk.
* Oxaloacetate <=> Phosphoenolpyruvate. GTP + Oxaloacetate <=> GDP + Phosphoenolpyruvate + CO2 (R00431, EC 4.1.1.32). Catalysed by phosphoenolpyruvate carboxykinase (GTP): HBK84_01755.
* Oxaloacetate <=> Phosphoenolpyruvate. ITP + Oxaloacetate <=> IDP + Phosphoenolpyruvate + CO2 (R00726, EC 4.1.1.32). Catalysed by phosphoenolpyruvate carboxykinase (GTP): HBK84_01755.
* (S)-Malate <=> Fumarate. (S)-Malate <=> Fumarate + H2O (R01082, EC 4.2.1.2). Catalysed by fumarate hydratase, class II: HBK84_09290.
* (S)-Malate <=> Oxaloacetate. (S)-Malate + FAD <=> Oxaloacetate + FADH2 (R01257, EC 1.1.5.4). Catalysed by malate dehydrogenase (quinone): HBK84_05240.
* (S)-Lactate <=> Pyruvate. (S)-Lactate + NAD+ <=> Pyruvate + NADH + H+ (R00703, EC 1.1.1.27). Catalysed by L-lactate dehydrogenase: HBK84_02740.
* Ethanol <=> Acetaldehyde. Ethanol + NADP+ <=> Acetaldehyde + NADPH + H+ (R00746, EC 1.1.1.2). Catalysed by alcohol dehydrogenase (NADP+): HBK84_10585.
* Acetaldehyde <=> Acetate. Acetaldehyde + NADP+ + H2O <=> Acetate + NADPH + H+ (R00711, EC 1.2.1.-). Catalysed by aldehyde dehydrogenase: HBK84_08980.
* Ethanol <=> Acetaldehyde. Ethanol + NAD+ <=> Acetaldehyde + NADH + H+ (R00754, EC 1.1.1.1). Catalysed by alcohol dehydrogenase, propanol-preferring: HBK84_01455.

Modules complete in this genome:
* Phosphate acetyltransferase-acetate kinase pathway, acetyl-CoA => acetate (M00579)
* Pyruvate oxidation, pyruvate => acetyl-CoA (M00307)
